Organism: Kibdelosporangium phytohabitans. Proteins placed by automatic annotation (unreviewed entries).

Other members. Genes: AOZ06_14410 (A0A0N9I0D5)

Pathway: acetoin degradation (ketone degradation) in Kibdelosporangium phytohabitans.
